Tyrosine metabolism - Pedobacter roseus
KEGG pathway proe00350
Organism: Pedobacter roseus (Prokaryotes > Bacteria > Bacteroidota > Pedobacter)
The steps and any description are KEGG's general ones. This genome's genes are matched to them by orthology.
Class: Metabolism > Amino acid metabolism

[Tyrosine degradation, tyrosine => homogentisate (module M00044, partly present)]
(1) L-Tyrosine <=> 3-(4-Hydroxyphenyl)pyruvate. L-Tyrosine + 2-Oxoglutarate <=> 3-(4-Hydroxyphenyl)pyruvate + L-Glutamate (R00734, EC 2.6.1.1, 2.6.1.9). Catalysed by aspartate aminotransferase: H9L23_13640, H9L23_19695, H9L23_08740; histidinol-phosphate aminotransferase: hisC (H9L23_04540).
(2) 3-(4-Hydroxyphenyl)pyruvate => Homogentisate. 3-(4-Hydroxyphenyl)pyruvate + Oxygen <=> Homogentisate + CO2 (R02521, EC 1.13.11.27). Catalysed by 4-hydroxyphenylpyruvate dioxygenase: hppD (H9L23_04060).
(3) Homogentisate => 4-Maleylacetoacetate. Homogentisate + Oxygen <=> 4-Maleylacetoacetate (R02519, EC 1.13.11.5). Catalysed by homogentisate 1,2-dioxygenase: H9L23_04065.
(4) 4-Maleylacetoacetate => 4-Fumarylacetoacetate. Reaction R03181. No gene is listed for this step.
(5) 4-Fumarylacetoacetate => Acetoacetate + Fumarate. Acetoacetate + Fumarate <=> 4-Fumarylacetoacetate + H2O (R01364, EC 3.7.1.2). Catalysed by fumarylacetoacetate (FAA) hydrolase: H9L23_04075.

[Further reactions]
L-Tyrosine => 3,4-Dihydroxy-L-phenylalanine. L-Tyrosine + Oxygen <=> 3,4-Dihydroxy-L-phenylalanine + H2O (R00731, EC 1.14.18.1). Catalysed by tyrosinase: H9L23_12150.
5,6-Dihydroxyindole => Indole-5,6-quinone. 2 5,6-Dihydroxyindole + Oxygen <=> 2 Indole-5,6-quinone + 2 H2O (R04884, EC 1.14.18.1). Catalysed by tyrosinase: H9L23_12150.
L-Tyrosine => Dopaquinone. 3,4-Dihydroxy-L-phenylalanine + L-Tyrosine + Oxygen <=> Dopaquinone + 3,4-Dihydroxy-L-phenylalanine + H2O (R02078, EC 1.14.18.1). Catalysed by tyrosinase: H9L23_12150.
Succinate semialdehyde => Succinate. Succinate semialdehyde + NAD+ + H2O <=> Succinate + NADH + H+ (R00713, EC 1.2.1.16). Catalysed by succinate-semialdehyde dehydrogenase / glutarate-semialdehyde dehydrogenase: H9L23_08235.
Succinate semialdehyde => Succinate. Succinate semialdehyde + NADP+ + H2O <=> Succinate + NADPH + H+ (R00714, EC 1.2.1.16, 1.2.1.79). Catalysed by succinate-semialdehyde dehydrogenase / glutarate-semialdehyde dehydrogenase: H9L23_08235.
3,4-Dihydroxyphenylethyleneglycol <=> 3,4-Dihydroxymandelaldehyde. 3,4-Dihydroxyphenylethyleneglycol + NAD+ <=> 3,4-Dihydroxymandelaldehyde + NADH + H+ (R04880, EC 1.1.1.1). Catalysed by S-(hydroxymethyl)glutathione dehydrogenase / alcohol dehydrogenase: H9L23_06830; alcohol dehydrogenase, propanol-preferring: adhP (H9L23_09330).
